EMBL GEMs Sphingopyxis fribergensis Kp5 2: Lipids
Organism: Sphingopyxis fribergensis Kp5 2
5 reactions and 2 genes.
The model file names no subsystems; reactions are grouped by the subsystem or pathway that their identifiers have in BiGG, VMH, KEGG or MetaCyc, so a group may be only a fragment of its pathway.

- Acetyl-CoA + Decanoyl CoA ⇌ 3-Oxododecanoyl-CoA + CoA in the cytosol. Acetyl CoA C acyltransferase  decanoyl CoA (EC 2.3.1.16), no gene assigned.
- Acetyl-CoA + Dodecanoyl CoA n C120CoA ⇌ 3-Oxotetradecanoyl-CoA + CoA in the cytosol. Acetyl CoA C acyltransferase  dodecanoyl CoA, no gene assigned.
- O2 + 2 2-Methylbutanoyl-CoA → 2 H2O + 2 Trans-2-Methylbut-2-enoyl-CoA in the cytosol. Acyl CoA dehydrogenase  2 methylbutnoyl CoA (EC 1.3.99.2), encoded by WP_039574479.1.
- NAD+ + Decanoyl CoA ⇌ Trans-Dec-2-enoyl-CoA + H+ + NADH in the cytosol. Acyl CoA dehydrogenase  decanoyl CoA (EC 1.1.1, 1.3.99.3), encoded by WP_039577617.1.
- NAD+ + Dodecanoyl CoA n C120CoA ⇌ H+ + NADH + Trans Dodec 2 enoyl CoA in the cytosol. Acyl CoA dehydrogenase  dodecanoyl CoA, encoded by WP_039577617.1.

Genes: WP_039574479.1, WP_039577617.1